L-tryptophan biosynthesis in Aspergillus mulundensis

Class: Amino-acid biosynthesis. Proteins placed by automatic annotation (unreviewed entries).

Sub-pathway: L-tryptophan from chorismate
Step 4 of 5: indole-3-glycerol-phosphate synthase (EC 4.1.1.48); phosphoribosylanthranilate isomerase (EC 5.3.1.24); anthranilate synthase (EC 4.1.3.27). Genes: DSM5745_01624 (A0A3D8SU67)
  1-(2-carboxyphenylamino)-1-deoxy-D-ribulose 5-phosphate + H(+) = (1S,2R)-1-C-(indol-3-yl)glycerol 3-phosphate + CO2 + H2O [RHEA:23476]
  N-(5-phospho-beta-D-ribosyl)anthranilate = 1-(2-carboxyphenylamino)-1-deoxy-D-ribulose 5-phosphate [RHEA:21540]
  chorismate + L-glutamine = anthranilate + pyruvate + L-glutamate + H(+) [RHEA:21732]
Step 5 of 5: tryptophan synthase (EC 4.2.1.20). Genes: DSM5745_02129 (A0A3D8SVQ5)
  (1S,2R)-1-C-(indol-3-yl)glycerol 3-phosphate + L-serine = D-glyceraldehyde 3-phosphate + L-tryptophan + H2O [RHEA:10532]

Not placed at a step:
Other members. Genes: DSM5745_01404 (A0A3D8T681)
